Path2Models BMID000000141431: Caffeine metabolism
Organism: Selaginella moellendorffii
6 reactions and 5 genes.
The model assigns no subsystems; reactions are grouped by the KEGG pathway of their KEGG reaction, so a group may be only a fragment of its pathway. Arrows are two-way because the pipeline did not curate directions.

1. 1-methylxanthine:oxygen oxidoreductase, EC 1.17.3.2
   hydrogen peroxide + 1-methyluric acid <=> 1-methyl-7H-xanthine + H2O + dioxygen  (intracellular)
   Genes: LOC9642931 or LOC9649957 or LOC9652167
   KEGG R07942

2. R07981, EC 1.7.3.3
   2 H2O + 1,3,7-trimethyluric acid + dioxygen <=> CO(2) + hydrogen peroxide + 3,6,8-Trimethylallantoin  (intracellular)
   Genes: LOC9643930 or LOC9651070
   KEGG R07981

3. 3,7-dimethylxanthine:oxygen oxidoreductase, EC 1.17.3.2
   H2O + dioxygen + theobromine <=> hydrogen peroxide + 3,7-dimethyluric acid  (intracellular)
   Genes: LOC9642931 or LOC9649957 or LOC9652167
   KEGG R07978

4. 7-methylxanthine:oxygen oxidoreductase, EC 1.17.3.2
   H2O + dioxygen + 7-methylxanthine <=> hydrogen peroxide + 7-methylurate  (intracellular)
   Genes: LOC9642931 or LOC9649957 or LOC9652167
   KEGG R07979

5. 1,7-dimethylxanthine:oxygen oxidoreductase, EC 1.17.3.2
   H2O + dioxygen + 1,7-dimethylxanthine <=> hydrogen peroxide + 1,7-dimethyluric acid  (intracellular)
   Genes: LOC9642931 or LOC9649957 or LOC9652167
   KEGG R07977

6. R07945, EC 1.14.14.1
   1,7-dimethylxanthine <=> 1,7-dimethyluric acid  (intracellular)
   Genes: LOC9642931 or LOC9649957 or LOC9652167
   KEGG R07945